Cationic antimicrobial peptide (CAMP) resistance - Streptomyces buecherae
KEGG pathway sby01503
Organism: Streptomyces buecherae (Prokaryotes > Bacteria > Actinomycetota > Streptomyces)
Projected from a reference pathway through KEGG orthologs, so not all of it need apply to this organism.
Class: Human Diseases > Drug resistance: antimicrobial

Interactions and regulation (reference wiring, genes placed by orthology)
H7H31_03265 [prtC] inhibits LL-37.

Genes
H7H31_03265: calcium-binding protein [K01406; EC 3.4.24.40]
H7H31_25940: N-acetylmuramoyl-L-alanine amidase [K01448; EC 3.5.1.28]
H7H31_16155: peptidylprolyl isomerase [K03767; EC 5.2.1.8]
